# Ubiquinone and other terpenoid-quinone biosynthesis - Thalassospira lucentensis
KEGG pathway tlu00130
Organism: Thalassospira lucentensis (Prokaryotes > Bacteria > Alphaproteobacteria > Thalassospira)
The steps and any description are KEGG's general ones. This genome's genes are matched to them by orthology.
Class: Metabolism > Metabolism of cofactors and vitamins

Ubiquinone biosynthesis, prokaryotes, chorismate (+ polyprenyl-PP) => ubiquinol (module M00117, partly present):
1. Chorismate <=> 4-Hydroxybenzoate. Reaction R01302. No gene is listed for this step.
2. 4-Hydroxybenzoate + all-trans-Polyprenyl diphosphate => 4-Hydroxy-3-polyprenylbenzoate. all-trans-Polyprenyl diphosphate + 4-Hydroxybenzoate <=> 4-Hydroxy-3-polyprenylbenzoate + Diphosphate (R05000, EC 2.5.1.39). Catalysed by 4-hydroxybenzoate polyprenyltransferase: ubiA (R1T41_11780).
3. 4-Hydroxy-3-polyprenylbenzoate => 2-Polyprenylphenol. 2-Polyprenylphenol + CO2 <=> 4-Hydroxy-3-polyprenylbenzoate (R04985, EC 4.1.1.98). Catalysed by 4-hydroxy-3-polyprenylbenzoate decarboxylase: R1T41_11745; flavin prenyltransferase: R1T41_02145.
4. 2-Polyprenylphenol => 2-Polyprenyl-6-hydroxyphenol. Reaction R08768. No gene is listed for this step.
5. 2-Polyprenyl-6-hydroxyphenol => 2-Polyprenyl-6-methoxyphenol. 2-Polyprenyl-6-hydroxyphenol + S-Adenosyl-L-methionine <=> 2-Polyprenyl-6-methoxyphenol + S-Adenosyl-L-homocysteine (R08769, EC 2.1.1.222). Catalysed by 2-polyprenyl-6-hydroxyphenyl methylase / 3-demethylubiquinone-9 3-methyltransferase: ubiG (R1T41_02330).
6. 2-Polyprenyl-6-methoxyphenol => 2-Methoxy-6-all-trans-polyprenyl-1,4-benzoquinol. 2-Polyprenyl-6-methoxyphenol + Oxygen <=> 2-Methoxy-6-all-trans-polyprenyl-1,4-benzoquinol + H2O (R12658, EC 1.14.13.-). Catalysed by 2-octaprenyl-6-methoxyphenol hydroxylase: R1T41_06510, R1T41_16035.
7. 2-Methoxy-6-all-trans-polyprenyl-1,4-benzoquinol => 5-Methoxy-2-methyl-3-(all-trans-polyprenyl)benzene-1,4-diol. S-Adenosyl-L-methionine + 2-Methoxy-6-all-trans-polyprenyl-1,4-benzoquinol <=> S-Adenosyl-L-homocysteine + 5-Methoxy-2-methyl-3-(all-trans-polyprenyl)benzene-1,4-diol (R09737, EC 2.1.1.201). Catalysed by demethylmenaquinone methyltransferase / 2-methoxy-6-polyprenyl-1,4-benzoquinol methylase: ubiE (R1T41_09185).
8. 5-Methoxy-2-methyl-3-(all-trans-polyprenyl)benzene-1,4-diol => 3-Demethylubiquinol. Reaction R12067. No gene is listed for this step.
9. 3-Demethylubiquinol => Ubiquinol. S-Adenosyl-L-methionine + 3-Demethylubiquinol <=> S-Adenosyl-L-homocysteine + Ubiquinol (R12657, EC 2.1.1.64). Catalysed by 2-polyprenyl-6-hydroxyphenyl methylase / 3-demethylubiquinone-9 3-methyltransferase: ubiG.

Further reactions:
* Demethylmenaquinol => Menaquinol. Demethylmenaquinol + S-Adenosyl-L-methionine <=> Menaquinol + S-Adenosyl-L-homocysteine (R09736, EC 2.1.1.163). Catalysed by demethylmenaquinone methyltransferase / 2-methoxy-6-polyprenyl-1,4-benzoquinol methylase: ubiE.
* Phylloquinone => Phylloquinol. Phylloquinone + NADH + H+ <=> Phylloquinol + NAD+ (R03816, EC 1.6.5.2). Catalysed by NAD(P)H dehydrogenase (quinone): R1T41_11290, R1T41_15380; NAD(P)H dehydrogenase (quinone): wrbA (R1T41_12695), wrbA (R1T41_16100); NAD(P)H dehydrogenase (quinone): R1T41_15105.
* Menaquinone => Menaquinol. Menaquinone + H+ + NADH <=> Menaquinol + NAD+ (R02964, EC 1.6.5.2). Catalysed by NAD(P)H dehydrogenase (quinone): R1T41_11290, R1T41_15380; NAD(P)H dehydrogenase (quinone): wrbA; NAD(P)H dehydrogenase (quinone): R1T41_15105.
* 3-(4-Hydroxyphenyl)pyruvate => Homogentisate. 3-(4-Hydroxyphenyl)pyruvate + Oxygen <=> Homogentisate + CO2 (R02521, EC 1.13.11.27). Catalysed by 4-hydroxyphenylpyruvate dioxygenase: hppD (R1T41_10985).
* 4-Hydroxybenzoyl-CoA => 4-Hydroxybenzoate. 4-Hydroxybenzoyl-CoA + H2O <=> 4-Hydroxybenzoate + CoA (R01301, EC 3.1.2.23). Catalysed by 4-hydroxybenzoyl-CoA thioesterase: R1T41_01585.
* 2-Polyprenyl-6-methoxyphenol + Oxygen <=> 2-Polyprenyl-6-methoxy-1,4-benzoquinone + H2O (R08773, EC 1.14.13.-). Catalysed by 2-octaprenyl-6-methoxyphenol hydroxylase: R1T41_06510, R1T41_16035.
* 2-Polyprenyl-6-methoxy-1,4-benzoquinone + S-Adenosyl-L-methionine <=> 2-Polyprenyl-3-methyl-6-methoxy-1,4-benzoquinone + S-Adenosyl-L-homocysteine (R08774). Catalysed by demethylmenaquinone methyltransferase / 2-methoxy-6-polyprenyl-1,4-benzoquinol methylase: ubiE.
